Organism: Melanomma pulvis-pyrius CBS 109.77. Proteins placed by automatic annotation (unreviewed entries).

Other members. Genes: K505DRAFT_321283 (A0A6A6XRV9)

Pathway: glycerol degradation via glycerol kinase pathway (polyol metabolism) in Melanomma pulvis-pyrius CBS 109.77.
